# Coenzyme metabolism > coenzyme A biosynthesis > pantothenate biosynthesis > pantoate:beta-alanine ligase

Organism: Citrus clementina
Source: MapMan bin assignment (PLAZA 5.0)

Genes assigned to this bin (1):
- LOC18047806 (pantoate--beta-alanine ligase)

Identifier: 7.4.1.2
Parent bin: Coenzyme metabolism > coenzyme A biosynthesis > pantothenate biosynthesis
